L-homocysteine biosynthesis in Rubellimicrobium roseum

Class: Amino-acid biosynthesis. Proteins placed by automatic annotation (unreviewed entries).

Sub-pathway: L-homocysteine from S-adenosyl-L-homocysteine
Step 1 of 1: adenosylhomocysteinase (EC 3.13.2.1). Genes: ahcY (FHG71_03865, A0A5C4NNY4)
  S-adenosyl-L-homocysteine + H2O = L-homocysteine + adenosine [RHEA:21708]
